One subsystem of EMBL GEMs Bosea vaviloviae SD260, a genome-scale metabolic model of Bosea vaviloviae SD260: 3 reactions and 5 genes.
The model file names no subsystems; reactions are grouped by the subsystem or pathway that their identifiers have in BiGG, VMH, KEGG or MetaCyc, so a group may be only a fragment of its pathway.

1. Fatty acid  CoA ligase  hexadecanoate, EC 6.2.1.3
   ATP + CoA + Hexadecanoate (n-C16:0) -> AMP + Palmitoyl-CoA (n-C16:0CoA) + Diphosphate  (cytosol)
   Genes: WP_054208252.1 or WP_054209077.1 or WP_054211448.1 or WP_054211891.1 or WP_082365086.1

2. Fatty acid  CoA ligase  hexadecenoate
   ATP + CoA + Hexadecenoate (n-C16:1) -> AMP + Hexadecenoyl-CoA (n-C16:1CoA) + Diphosphate  (cytosol)
   Genes: WP_054208252.1 or WP_054211448.1 or WP_082365086.1

3. Fatty acid  CoA ligase  octadecenoate
   ATP + CoA + Octadecenoate (n-C18:1) -> AMP + Octadecenoyl-CoA (n-C18:1CoA) + Diphosphate  (cytosol)
   Genes: WP_054208252.1 or WP_054211448.1 or WP_082365086.1

Genes: WP_054208252.1, WP_054209077.1, WP_054211448.1, WP_054211891.1, WP_082365086.1

Subsystem: Fatty acid activation